A KEGG organism pathway
Organism: Candidatus Nucleicultrix amoebiphila (Prokaryotes > Bacteria > Alphaproteobacteria > Nucleicultrix)
Derived from the reference map by orthology, which does not show that the pathway is active here.

Reactions
- 2-(1,2-Epoxy-1,2-dihydrophenyl)acetyl-CoA <=> 2-Oxepin-2(3H)-ylideneacetyl-CoA (R09837, EC 5.3.3.18). Catalysed by 2-(1,2-epoxy-1,2-dihydrophenyl)acetyl-CoA isomerase: GQ61_01375.
- 3-Oxo-5,6-dehydrosuberyl-CoA => 5-Carboxy-2-pentenoyl-CoA. 3-Oxo-5,6-dehydrosuberyl-CoA + CoA <=> 5-Carboxy-2-pentenoyl-CoA + Acetyl-CoA (R09839, EC 2.3.1.223). Catalysed by 2-(1,2-epoxy-1,2-dihydrophenyl)acetyl-CoA isomerase: GQ61_01375.
- Phenylpyruvate <=> L-Phenylalanine. L-Phenylalanine + 2-Oxoglutarate <=> Phenylpyruvate + L-Glutamate (R00694, EC 2.6.1.1, 2.6.1.9). Catalysed by aspartate aminotransferase: GQ61_00135; histidinol-phosphate aminotransferase: GQ61_06805.
- Phenethylamine <=> Phenylacetaldehyde. Phenethylamine + Oxygen + H2O <=> Phenylacetaldehyde + Ammonia + Hydrogen peroxide (R02613, EC 1.4.3.4). Catalysed by monoamine oxidase: GQ61_01765.

The pathway described above: Phenylalanine metabolism - Candidatus Nucleicultrix amoebiphila
KEGG pathway naf00360
Class: Metabolism > Amino acid metabolism
